Organism: Zoysia japonica ssp. nagirizaki
Source: MapMan bin assignment (PLAZA 5.0)

Genes assigned to this bin (13):
Zjn_sc00004.1.g04850.1.am.mk Zjn_sc00005.1.g03100.1.am.mk Zjn_sc00005.1.g03820.1.am.mk Zjn_sc00009.1.g01300.1.sm.mkhc Zjn_sc00009.1.g10250.1.sm.mkhc Zjn_sc00011.1.g06940.1.am.mk Zjn_sc00011.1.g07710.1.am.mk Zjn_sc00015.1.g02900.1.am.mk Zjn_sc00017.1.g06700.1.sm.mk Zjn_sc00040.1.g01480.1.sm.mkhc Zjn_sc00045.1.g00410.1.am.mk Zjn_sc00069.1.g02990.1.am.mk Zjn_sc00106.1.g01680.1.am.mk

MapMan bin: Phytohormone action > cytokinin > conjugation and degradation > cytokinin dehydrogenase
Identifier: 11.4.3.2
Parent bin: Phytohormone action > cytokinin > conjugation and degradation
